Organism: Aerosticca soli. Proteins placed by automatic annotation (unreviewed entries).

Sub-pathway: thiamine phosphate from 4-amino-2-methyl-5-diphosphomethylpyrimidine and 4-methyl-5-(2-phosphoethyl)-thiazole
Step 1 of 1: thiamine phosphate synthase (EC 2.5.1.3). Genes: thiE (ALSL_2094, A0A2Z6E6G9)
  2-(2-carboxy-4-methylthiazol-5-yl)ethyl phosphate + 4-amino-2-methyl-5-(diphosphooxymethyl)pyrimidine + 2 H(+) = thiamine phosphate + CO2 + diphosphate [RHEA:47848]
  2-[(2R,5Z)-2-carboxy-4-methylthiazol-5(2H)-ylidene]ethyl phosphate + 4-amino-2-methyl-5-(diphosphooxymethyl)pyrimidine + 2 H(+) = thiamine phosphate + CO2 + diphosphate [RHEA:47844]
  4-methyl-5-(2-phosphooxyethyl)-thiazole + 4-amino-2-methyl-5-(diphosphooxymethyl)pyrimidine + H(+) = thiamine phosphate + diphosphate [RHEA:22328]

Sub-pathway: thiamine diphosphate from thiamine phosphate
Step 1 of 1: thiamine-phosphate kinase (EC 2.7.4.16). Genes: thiL (ALSL_1296, A0A2Z6E5G2)
  thiamine phosphate + ATP = thiamine diphosphate + ADP [RHEA:15913]

Not placed at a step:
Member: phosphomethylpyrimidine synthase (EC 4.1.99.17). Genes: thiC (ALSL_2111, A0A2Z6E6T6)
  5-amino-1-(5-phospho-beta-D-ribosyl)imidazole + S-adenosyl-L-methionine = 4-amino-2-methyl-5-(phosphooxymethyl)pyrimidine + CO + 5'-deoxyadenosine + formate + L-methionine + 3 H(+) [RHEA:24840]
Member: thiazole synthase (EC 2.8.1.10). Genes: thiG (ALSL_0664, A0A2Z6E3J9)
  [ThiS sulfur-carrier protein]-C-terminal-Gly-aminoethanethioate + 2-iminoacetate + 1-deoxy-D-xylulose 5-phosphate = [ThiS sulfur-carrier protein]-C-terminal Gly-Gly + 2-[(2R,5Z)-2-carboxy-4-methylthiazol-5(2H)-ylidene]ethyl phosphate + 2 H2O + H(+) [RHEA:26297]
Other members. Genes: ALSL_1362 (A0A2Z6E6B3)

Pathway: thiamine diphosphate biosynthesis (cofactor biosynthesis) in Aerosticca soli.
